Organism: Arabidopsis thaliana
Source: MapMan bin assignment (PLAZA 5.0)

Genes assigned to this bin (11):
AT5G12850, AT5G44260, AT5G58620, ATCTH, CZF1, OXS2, OZF1, OZF2, PEI1, SOM, SZF1

MapMan bin: RNA processing > mRNA sequestration > mRNA-binding regulatory factor (TZF)
Identifier: 16.8.2
Parent bin: RNA processing > mRNA sequestration
